Organism: Oryza sativa ssp. japonica
Source: MapMan bin assignment (PLAZA 5.0)

Genes assigned to this bin (2):
- LOC4336482 (syntaxin-81)
- LOC4351534 (syntaxin-81)

MapMan bin: Vesicle trafficking > post-Golgi trafficking > target membrane fusion > membrane fusion complexes > Qa-type SNARE components > SYP8-group component
Identifier: 22.3.5.1.1.5
Parent bin: Vesicle trafficking > post-Golgi trafficking > target membrane fusion > membrane fusion complexes > Qa-type SNARE components
